AGORA2 Staphylococcus xylosus ERR2221122: Citric acid cycle
Organism: Staphylococcus xylosus ERR2221122
20 reactions and 16 genes.

- Citrate ⇌ cis-Aconitate + Water in the cytosol. aconitase (half-reaction A, Citrate hydro-lyase) (EC 4.2.1.3), encoded by ERR2221122.contigs.RAST.CDS.2374 and unknown gene. MetaNetX MNXR443.
- cis-Aconitate + Water ⇌ Isocitrate in the cytosol. aconitase (half-reaction B, Isocitrate hydro-lyase) (EC 4.2.1.3), encoded by ERR2221122.contigs.RAST.CDS.2374 and unknown gene. MetaNetX MNXR30609.
- Citrate + Coenzyme A + proton ⇌ Acetyl-CoA + Water + Oxaloacetate in the cytosol. Oxaloacetate synthase, reversible (EC 2.3.3.1, 2.3.3.3, 4.1.3.7), encoded by ERR2221122.contigs.RAST.CDS.2028. MetaNetX MNXR1298.
- L-malate + Nicotinamide adenine dinucleotide ⇌ proton + Nicotinamide adenine dinucleotide - reduced + Oxaloacetate in the cytosol. Malate Dehydrogenase (EC 1.1.1.299, 1.1.1.37), encoded by ERR2221122.contigs.RAST.CDS.1725. Rhea 21435; KEGG R00342; MetaNetX MNXR101439.
- ATP + Oxaloacetate ⇌ ADP + Carbon dioxide + Phosphoenolpyruvate in the cytosol. phosphoenolpyruvate carboxykinase (EC 4.1.1.49), encoded by ERR2221122.contigs.RAST.CDS.1935. MetaNetX MNXR4383.
- Flavin adenine dinucleotide reduced + Ubiquinone-8 ⇌ Flavin adenine dinucleotide oxidized + Ubiquinol-8 in the cytosol. succinate dehyrdogenase (EC 1.3.99.1), encoded by (ERR2221122.contigs.RAST.CDS.2583 and ERR2221122.contigs.RAST.CDS.2584) or ERR2221122.contigs.RAST.CDS.2585. MetaNetX MNXR84240.
- 3-Carboxy-1-hydroxypropyl-ThPP + lipoamide ⇌ S-Succinyldihydrolipoamide + Thiamine diphosphate in the cytosol. 3-Carboxy-1-hydroxypropyl-ThPP:lipoamide (EC 1.2.4.2), encoded by ERR2221122.contigs.RAST.CDS.2289. MetaNetX MNXR79613.
- 2-Oxoglutarate + proton + Thiamine diphosphate → 3-Carboxy-1-hydroxypropyl-ThPP + Carbon dioxide in the cytosol. 2-oxoglutarate dehydrogenase (EC 1.2.4.2), encoded by ERR2221122.contigs.RAST.CDS.2289. MetaNetX MNXR70375.
- Fumarate + Menaquinol 8 → Menaquinone 8 + Succinate in the cytosol. fumarate reductase (EC 1.3.99.1), encoded by ERR2221122.contigs.RAST.CDS.2584 or (ERR2221122.contigs.RAST.CDS.2585 and unknown genes or (ERR2221122.contigs.RAST.CDS.2583 and ERR2221122.contigs.RAST.CDS.2584). MetaNetX MNXR26704.
- L-malate + Menaquinone 8 → Menaquinol 8 + Oxaloacetate in the cytosol. Malate dehydrogenase (menaquinone 8 as acceptor) (EC 1.1.5.4), encoded by ERR2221122.contigs.RAST.CDS.2132 or ERR2221122.contigs.RAST.CDS.352. MetaNetX MNXR26688.
- Flavin adenine dinucleotide oxidized + Succinate ⇌ Flavin adenine dinucleotide reduced + Fumarate in the cytosol. succinate dehydrogenase (EC 1.3.5.2), encoded by ERR2221122.contigs.RAST.CDS.2583 and ERR2221122.contigs.RAST.CDS.2585 and ERR2221122.contigs.RAST.CDS.2584. MetaNetX MNXR82874.
- 2-Demethylmenaquinol 8 + Fumarate → 2-Demethylmenaquinone 8 + Succinate in the cytosol. fumarate reductase (EC 1.3.99.1), encoded by ERR2221122.contigs.RAST.CDS.2584 or unknown genes and ERR2221122.contigs.RAST.CDS.2585 and unknown genes or (ERR2221122.contigs.RAST.CDS.2583 and ERR2221122.contigs.RAST.CDS.2584). MetaNetX MNXR69006.
- Ubiquinone-8 + Succinate → Fumarate + Ubiquinol-8 in the cytosol. succinate dehydrogenase (irreversible) (EC 1.3.5.2), encoded by ERR2221122.contigs.RAST.CDS.2584 or unknown genes and ERR2221122.contigs.RAST.CDS.2585) or (ERR2221122.contigs.RAST.CDS.2584 and ERR2221122.contigs.RAST.CDS.2583). MetaNetX MNXR69008.
- Fumarate + Ubiquinol-8 → Ubiquinone-8 + Succinate in the cytosol. fumarate reductase (EC 1.3.99.1), no gene assigned.
- ATP + Coenzyme A + Succinate ⇌ ADP + hydrogenphosphate + Succinyl-CoA in the cytosol. succinyl-CoA synthetase (ADP-forming) (EC 6.2.1.5), encoded by ERR2221122.contigs.RAST.CDS.2486 and ERR2221122.contigs.RAST.CDS.2485. MetaNetX MNXR4958.
- Carbon dioxide + Reduced ferredoxin + Succinyl-CoA ⇌ 2-Oxoglutarate + Coenzyme A + Oxidized ferredoxin + proton in the cytosol. 2-oxoglutarate synthase (rev) (EC 1.2.7.3), encoded by ERR2221122.contigs.RAST.CDS.2442 or ERR2221122.contigs.RAST.CDS.2441. MetaNetX MNXR84838.
- dihydrolipoamide + Succinyl-CoA → S-Succinyldihydrolipoamide + Coenzyme A in the cytosol. succinyl-CoA:enzyme N6-(dihydrolipoyl)lysine S-succinyltransferase, irreversible, encoded by ERR2221122.contigs.RAST.CDS.2290.
- Fumarate + Water ⇌ L-malate in the cytosol. Fumarase (EC 4.2.1.2), encoded by ERR2221122.contigs.RAST.CDS.160. Rhea 12463; KEGG R01082; MetaNetX MNXR99705.
- Flavin adenine dinucleotide oxidized + L-malate → Flavin adenine dinucleotide reduced + Oxaloacetate in the cytosol. (S)-Malate:FAD oxidoreductase, irreversible, encoded by ERR2221122.contigs.RAST.CDS.2132 or ERR2221122.contigs.RAST.CDS.352.
- L-malate + Ubiquinone-8 → Oxaloacetate + Ubiquinol-8 in the cytosol. Malate dehydrogenase (ubiquinone 8 as acceptor) (EC 1.1.5.4), encoded by ERR2221122.contigs.RAST.CDS.352 or ERR2221122.contigs.RAST.CDS.2132. MetaNetX MNXR69427.

Genes: ERR2221122.contigs.RAST.CDS.2289, ERR2221122.contigs.RAST.CDS.2374, ERR2221122.contigs.RAST.CDS.2584, ERR2221122.contigs.RAST.CDS.2585, ERR2221122.contigs.RAST.CDS.2583, ERR2221122.contigs.RAST.CDS.160, ERR2221122.contigs.RAST.CDS.2132, ERR2221122.contigs.RAST.CDS.352, ERR2221122.contigs.RAST.CDS.1725, ERR2221122.contigs.RAST.CDS.2028, ERR2221122.contigs.RAST.CDS.2442, ERR2221122.contigs.RAST.CDS.2441, ERR2221122.contigs.RAST.CDS.1935, ERR2221122.contigs.RAST.CDS.2486, ERR2221122.contigs.RAST.CDS.2485, ERR2221122.contigs.RAST.CDS.2290